Organism: Eutrema salsugineum
Source: PlantRegMap
Method: promoter scan with the factor's binding motif, no further support

Genes with the motif in their promoter (286):
Thhalv10000009m.g, Thhalv10000104m.g, Thhalv10000169m.g, Thhalv10000178m.g, Thhalv10000246m.g, Thhalv10000256m.g, Thhalv10000340m.g, Thhalv10000538m.g, Thhalv10000714m.g, Thhalv10000740m.g, Thhalv10001159m.g, Thhalv10001324m.g, Thhalv10001427m.g, Thhalv10001462m.g, Thhalv10001477m.g, Thhalv10001856m.g, Thhalv10001923m.g, Thhalv10001992m.g, Thhalv10002073m.g, Thhalv10002103m.g, Thhalv10002189m.g, Thhalv10002199m.g, Thhalv10002203m.g, Thhalv10002210m.g, Thhalv10002484m.g,
Thhalv10002573m.g, Thhalv10002793m.g, Thhalv10002839m.g, Thhalv10002861m.g, Thhalv10002896m.g, Thhalv10002906m.g, Thhalv10002926m.g, Thhalv10002947m.g, Thhalv10003117m.g, Thhalv10003229m.g, Thhalv10003565m.g, Thhalv10003642m.g, Thhalv10003647m.g, Thhalv10003853m.g, Thhalv10003856m.g, Thhalv10004005m.g, Thhalv10004100m.g, Thhalv10004162m.g, Thhalv10004171m.g, Thhalv10004271m.g, Thhalv10004426m.g, Thhalv10004589m.g, Thhalv10004670m.g, Thhalv10004781m.g, Thhalv10004927m.g,
Thhalv10005105m.g, Thhalv10005174m.g, Thhalv10005240m.g, Thhalv10005272m.g, Thhalv10005303m.g, Thhalv10005484m.g, Thhalv10005525m.g, Thhalv10005639m.g, Thhalv10005989m.g, Thhalv10006072m.g, Thhalv10006232m.g, Thhalv10006281m.g, Thhalv10006300m.g, Thhalv10006361m.g, Thhalv10006568m.g, Thhalv10006794m.g, Thhalv10007056m.g, Thhalv10007148m.g, Thhalv10007303m.g, Thhalv10007366m.g, Thhalv10007372m.g, Thhalv10007474m.g, Thhalv10007841m.g, Thhalv10007845m.g, Thhalv10007941m.g,
Thhalv10007994m.g, Thhalv10008062m.g, Thhalv10008146m.g, Thhalv10008293m.g, Thhalv10008377m.g, Thhalv10008466m.g, Thhalv10008472m.g, Thhalv10008503m.g, Thhalv10008694m.g, Thhalv10008870m.g, Thhalv10009046m.g, Thhalv10009280m.g, Thhalv10009357m.g, Thhalv10009391m.g, Thhalv10009420m.g, Thhalv10009427m.g, Thhalv10009550m.g, Thhalv10009604m.g, Thhalv10009631m.g, Thhalv10009823m.g, Thhalv10010091m.g, Thhalv10010098m.g, Thhalv10010120m.g, Thhalv10010436m.g, Thhalv10010752m.g,
Thhalv10010970m.g, Thhalv10011017m.g, Thhalv10011131m.g, Thhalv10011156m.g, Thhalv10011583m.g, Thhalv10011596m.g, Thhalv10011690m.g, Thhalv10011839m.g, Thhalv10011914m.g, Thhalv10011923m.g, Thhalv10011945m.g, Thhalv10011975m.g, Thhalv10012022m.g, Thhalv10012047m.g, Thhalv10012147m.g, Thhalv10012148m.g, Thhalv10012166m.g, Thhalv10012199m.g, Thhalv10012219m.g, Thhalv10012221m.g, Thhalv10012241m.g, Thhalv10012295m.g, Thhalv10012306m.g, Thhalv10012427m.g, Thhalv10012468m.g,
Thhalv10012578m.g, Thhalv10012585m.g, Thhalv10012621m.g, Thhalv10012715m.g, Thhalv10012783m.g, Thhalv10013045m.g, Thhalv10013236m.g, Thhalv10013351m.g, Thhalv10013431m.g, Thhalv10013434m.g, Thhalv10013467m.g, Thhalv10013532m.g, Thhalv10013565m.g, Thhalv10013624m.g, Thhalv10013687m.g, Thhalv10013814m.g, Thhalv10013826m.g, Thhalv10014008m.g, Thhalv10014321m.g, Thhalv10014398m.g, Thhalv10014432m.g, Thhalv10014520m.g, Thhalv10014723m.g, Thhalv10014963m.g, Thhalv10014993m.g,
Thhalv10015024m.g, Thhalv10015280m.g, Thhalv10015311m.g, Thhalv10015413m.g, Thhalv10015414m.g, Thhalv10015487m.g, Thhalv10015566m.g, Thhalv10015575m.g, Thhalv10015955m.g, Thhalv10016123m.g, Thhalv10016202m.g, Thhalv10016250m.g, Thhalv10016499m.g, Thhalv10016862m.g, Thhalv10016962m.g, Thhalv10016991m.g, Thhalv10017041m.g, Thhalv10017075m.g, Thhalv10017084m.g, Thhalv10017150m.g, Thhalv10017171m.g, Thhalv10017305m.g, Thhalv10017414m.g, Thhalv10017638m.g, Thhalv10017712m.g,
Thhalv10017759m.g, Thhalv10017881m.g, Thhalv10017886m.g, Thhalv10017980m.g, Thhalv10018036m.g, Thhalv10018382m.g, Thhalv10018516m.g, Thhalv10018604m.g, Thhalv10018840m.g, Thhalv10018970m.g, Thhalv10019009m.g, Thhalv10019167m.g, Thhalv10019325m.g, Thhalv10019475m.g, Thhalv10019876m.g, Thhalv10020154m.g, Thhalv10020689m.g, Thhalv10020805m.g, Thhalv10020950m.g, Thhalv10021071m.g, Thhalv10021083m.g, Thhalv10021371m.g, Thhalv10021433m.g, Thhalv10021544m.g, Thhalv10021733m.g,
Thhalv10021756m.g, Thhalv10021768m.g, Thhalv10022264m.g, Thhalv10022268m.g, Thhalv10022339m.g, Thhalv10022457m.g, Thhalv10022511m.g, Thhalv10022654m.g, Thhalv10022656m.g, Thhalv10022699m.g, Thhalv10022813m.g, Thhalv10022817m.g, Thhalv10022834m.g, Thhalv10022988m.g, Thhalv10023037m.g, Thhalv10023056m.g, Thhalv10023085m.g, Thhalv10023140m.g, Thhalv10023165m.g, Thhalv10023249m.g, Thhalv10023355m.g, Thhalv10023409m.g, Thhalv10023619m.g, Thhalv10023646m.g, Thhalv10023748m.g,
Thhalv10024063m.g, Thhalv10024258m.g, Thhalv10024445m.g, Thhalv10024637m.g, Thhalv10024667m.g, Thhalv10024890m.g, Thhalv10024979m.g, Thhalv10025111m.g, Thhalv10025117m.g, Thhalv10025149m.g, Thhalv10025217m.g, Thhalv10025302m.g, Thhalv10025317m.g, Thhalv10025335m.g, Thhalv10025388m.g, Thhalv10025550m.g, Thhalv10025611m.g, Thhalv10025834m.g, Thhalv10025916m.g, Thhalv10025942m.g, Thhalv10025980m.g, Thhalv10025983m.g, Thhalv10026009m.g, Thhalv10026018m.g, Thhalv10026095m.g,
Thhalv10026117m.g, Thhalv10026255m.g, Thhalv10026260m.g, Thhalv10026463m.g, Thhalv10026596m.g, Thhalv10027130m.g, Thhalv10027185m.g, Thhalv10027196m.g, Thhalv10027236m.g, Thhalv10027419m.g, Thhalv10027529m.g, Thhalv10027623m.g, Thhalv10027658m.g, Thhalv10027716m.g, Thhalv10027786m.g, Thhalv10028027m.g, Thhalv10028030m.g, Thhalv10028070m.g, Thhalv10028230m.g, Thhalv10028485m.g, Thhalv10028543m.g, Thhalv10028620m.g, Thhalv10028639m.g, Thhalv10028720m.g, Thhalv10028921m.g,
Thhalv10028933m.g, Thhalv10028955m.g, Thhalv10029076m.g, Thhalv10029107m.g, Thhalv10029124m.g, Thhalv10029137m.g, Thhalv10029210m.g, Thhalv10029391m.g, Thhalv10029428m.g, Thhalv10029490m.g, Thhalv10029505m.g

Regulon: Thhalv10019652m.g targets
